DTTP biosynthesis in Streptomyces antnestii

Class: Pyrimidine metabolism. Proteins placed by automatic annotation (unreviewed entries).

Member: thymidylate synthase (FAD) (EC 2.1.1.148). Genes: thyX (EOT10_21130, A0A437PJM1)
  dUMP + (6R)-5,10-methylene-5,6,7,8-tetrahydrofolate + NADPH + H(+) = dTMP + (6S)-5,6,7,8-tetrahydrofolate + NADP(+) [RHEA:29043]
